# Treponema pallidum subsp. pallidum str. Mexico A

Carbohydrate-active enzymes of this genome, by CAZy family (locus or protein name [GenBank protein]).
Taxonomy ID: 686990
Lineage: cellular organisms; Bacteria; Pseudomonadati; Spirochaetota; Spirochaetia; Treponematales; Treponemataceae; Treponema; Treponema pallidum; Treponema pallidum subsp. pallidum
Glycoside Hydrolases (GH) in 5 proteins; GlycosylTransferases (GT) in 5 proteins; Carbohydrate-Binding Modules (CBM) in 4 proteins

GH23
  TPAMA_0623 [AFU66614.1]
  TPAMA_0043 [AFU66075.1]
GH57
  TPAMA_0358 [AFU66366.1]
  TPAMA_0147 [AFU66177.1]
GH63
  TPAMA_0931 [AFU66907.1]
GT26
  TPAMA_0275 (WecG) [AFU66296.1]
GT28
  TPAMA_0523 (MurG) [AFU66521.1]
GT51
  TPAMA_0705 (MrcA) [AFU66690.1]
GT119
  TPAMA_0501 (RodA) [AFU66501.1]
  TPAMA_0387 (FtsW) [AFU66392.1]
CBM50
  TPAMA_0155 [AFU66185.1]
  TPAMA_0706 [AFU66691.1]
CBM50+CBM50
  TPAMA_0864 [AFU66843.1]
  TPAMA_0444 [AFU66448.1]